Path2Models BMID000000141419: Inositol phosphate metabolism
Organism: Plasmodium yoelii yoelii 17XNL
7 reactions and 6 genes.
The model assigns no subsystems; reactions are grouped by the KEGG pathway of their KEGG reaction, so a group may be only a fragment of its pathway. Arrows are two-way because the pipeline did not curate directions.

- glycerone phosphate <-> D-glyceraldehyde 3-phosphate in the intracellular. D-glyceraldehyde-3-phosphate aldose-ketose-isomerase (EC 5.3.1.1), encoded by PY00756 or PY04306. KEGG R01015.
- beta-D-glucose 6-phosphate(2-) <-> 1D-myo-inositol 3-phosphate(2-) in the intracellular. 1D-myo-inositol-3-phosphate lyase (isomerizing) (EC 5.5.1.4), encoded by PY03995. KEGG R07324.
- H(+) + 1-phosphatidyl-1D-myo-inositol 3,4-bisphosphate + ADP <-> 1-phosphatidyl-1D-myo-inositol 4-phosphate + ATP in the intracellular. ATP:1-phosphatidyl-1D-myo-inositol-4-phosphate 5-phosphotransferase (EC 2.7.1.154, 2.7.1.68), encoded by PY02398. KEGG R03469, R05795.
- H(+) + 1-phosphatidyl-1D-myo-inositol 4-phosphate + ADP <-> ATP + a 1-phosphatidyl-1D-myo-inositol in the intracellular. ATP:1-Phosphatidyl-1D-myo-inositol 4-phosphotransferase (EC 2.7.1.67), encoded by PY04039. KEGG R03361.
- H(+) + 1-phosphatidyl-1D-myo-inositol 5-phosphate(3-) + ADP <-> ATP + a 1-phosphatidyl-1D-myo-inositol in the intracellular. ATP:1-phosphatidyl-1D-myo-inositol 3-phosphotransferase (EC 2.7.1.137), encoded by PY00334. KEGG R03362.
- H2O + 1-phosphatidyl-1D-myo-inositol 5-phosphate(3-) <-> a 1-phosphatidyl-1D-myo-inositol + phosphate in the intracellular. 1-Phosphatidyl-1D-myo-inositol 3-phosphate 3-phosphohydrolase (EC 3.1.3.-, 3.1.3.64), encoded by PY00334. KEGG R03363.
- H2O + 1-phosphatidyl-1D-myo-inositol 3,4-bisphosphate <-> 1-phosphatidyl-1D-myo-inositol 4-phosphate + phosphate in the intracellular. Phosphatidyl-myo-inositol-4,5-bisphosphate 4-phosphohydrolase (EC 3.1.3.36, 3.1.3.64), encoded by PY02398. KEGG R04404, R06875.